A KEGG organism pathway
Organism: Stutzerimonas chloritidismutans (Prokaryotes > Bacteria > other Gammaproteobacteria > Stutzerimonas)
The steps and any description are KEGG's general ones. This genome's genes are matched to them by orthology.
Only part of this genome's gene assignments is listed here.

Genes
* ligD (LLJ08_10540): DNA ligase D [K01971; EC 6.5.1.1]
* LLJ08_10410: Ku protein [K10979]

This pathway is Non-homologous end-joining - Stutzerimonas chloritidismutans.
KEGG pathway pchl03450
Class: Genetic Information Processing > Replication and repair
